Type X secretion system in Leadbettera azotonutricia ZAS-9

Genome GCF_000214355.1 (Spirochaetota); 1 of 6 orthologous groups present.

- ChiX, Type X secretion system peptidoglycan hydrolase component ChiX (COG6078): TREAZ_RS15240 (WP_245535046.1, 340 aa)
Not found in this genome: ChiW (COG6077), ChiY (COG6079), ChiZ (COG6080), LydA (COG6081), ZliS (COG3926)
